UMP biosynthesis via de novo pathway in Parapedobacter indicus

Class: Pyrimidine metabolism. Proteins placed by automatic annotation (unreviewed entries).

Sub-pathway: (S)-dihydroorotate from bicarbonate
Step 1 of 3: carbamoyl-phosphate synthase (glutamine-hydrolyzing) (EC 6.3.5.5); glutaminase (EC 3.5.1.2). Genes: carA (SAMN05444682_110204, A0A1I3S3A5)
  hydrogencarbonate + L-glutamine + 2 ATP + H2O = carbamoyl phosphate + L-glutamate + 2 ADP + phosphate + 2 H(+) [RHEA:18633]
  L-glutamine + H2O = L-glutamate + NH4(+) [RHEA:15889]
Step 2 of 3: aspartate carbamoyltransferase (EC 2.1.3.2). Genes: pyrB (SAMN05444682_101349, A0A1I3D874)
  carbamoyl phosphate + L-aspartate = N-carbamoyl-L-aspartate + phosphate + H(+) [RHEA:20013]

Sub-pathway: orotate from (S)-dihydroorotate (quinone route)
Step 1 of 1: dihydroorotate dehydrogenase (quinone) (EC 1.3.5.2). Genes: pyrD (SAMN05444682_1096, A0A1I3QJS4)
  (S)-dihydroorotate + a quinone = orotate + a quinol [RHEA:30187]

Sub-pathway: UMP from orotate
Step 1 of 2: orotate phosphoribosyltransferase (EC 2.4.2.10). Genes: pyrE (SAMN05444682_109252, A0A1I3R538)
  orotidine 5'-phosphate + diphosphate = orotate + 5-phospho-alpha-D-ribose 1-diphosphate [RHEA:10380]
Step 2 of 2: orotidine-5'-phosphate decarboxylase (EC 4.1.1.23). Genes: SAMN05444682_104318 (A0A1I3J5Q6)
  orotidine 5'-phosphate + H(+) = UMP + CO2 [RHEA:11596]
